A KEGG organism pathway
Organism: Citricoccus muralis (Prokaryotes > Bacteria > Actinomycetota > Citricoccus)
Projected from a reference pathway through KEGG orthologs, so not all of it need apply to this organism.

## Reaction sequence 1
1. 5-(2-Hydroxyethyl)-4-methylthiazole => 4-Methyl-5-(2-phosphooxyethyl)thiazole. ATP + 5-(2-Hydroxyethyl)-4-methylthiazole <=> ADP + 4-Methyl-5-(2-phosphooxyethyl)thiazole (R04448, EC 2.7.1.50). Catalysed by hydroxyethylthiazole kinase: thiM (P8192_14340).
2. New starting compound: 4-Amino-5-hydroxymethyl-2-methylpyrimidine => 4-Amino-2-methyl-5-(phosphooxymethyl)pyrimidine. ATP + 4-Amino-5-hydroxymethyl-2-methylpyrimidine <=> ADP + 4-Amino-2-methyl-5-(phosphooxymethyl)pyrimidine (R03471, EC 2.7.1.49). Catalysed by hydroxymethylpyrimidine/phosphomethylpyrimidine kinase: thiD (P8192_14330).
3. 4-Amino-2-methyl-5-(phosphooxymethyl)pyrimidine => 4-Amino-5-hydroxymethyl-2-methylpyrimidine diphosphate. ATP + 4-Amino-2-methyl-5-(phosphooxymethyl)pyrimidine <=> ADP + 4-Amino-5-hydroxymethyl-2-methylpyrimidine diphosphate (R04509, EC 2.7.4.7). Catalysed by hydroxymethylpyrimidine/phosphomethylpyrimidine kinase: thiD.
4. 4-Amino-5-hydroxymethyl-2-methylpyrimidine diphosphate + 4-Methyl-5-(2-phosphooxyethyl)thiazole => Thiamin monophosphate. 4-Amino-5-hydroxymethyl-2-methylpyrimidine diphosphate + 4-Methyl-5-(2-phosphooxyethyl)thiazole <=> Diphosphate + Thiamin monophosphate (R03223, EC 2.5.1.3). Catalysed by thiamine-phosphate pyrophosphorylase: thiE (P8192_14335).

## Further reactions
- 4-Amino-5-hydroxymethyl-2-methylpyrimidine diphosphate + 2-(2-Carboxy-4-methylthiazol-5-yl)ethyl phosphate => Thiamin monophosphate. 4-Amino-5-hydroxymethyl-2-methylpyrimidine diphosphate + 2-(2-Carboxy-4-methylthiazol-5-yl)ethyl phosphate <=> Thiamin monophosphate + Diphosphate + CO2 (R10712, EC 2.5.1.3). Catalysed by thiamine-phosphate pyrophosphorylase: thiE.
- Thiamin monophosphate => Thiamine. Thiamin monophosphate + H2O <=> Thiamine + Orthophosphate (R02135, EC 3.1.3.1, 3.1.3.100). Catalysed by alkaline phosphatase: P8192_11830; ribosome biogenesis GTPase / thiamine phosphate phosphatase: rsgA (P8192_05995).
- Thiamin diphosphate => Thiamin monophosphate. Thiamin diphosphate + H2O <=> Thiamin monophosphate + Orthophosphate (R00615, EC 3.6.1.-). Catalysed by ribosome biogenesis GTPase / thiamine phosphate phosphatase: rsgA.
- Thiamin diphosphate => Thiamin triphosphate. Thiamin diphosphate + ADP <=> Thiamin triphosphate + AMP (R11319, EC 2.7.4.3). Catalysed by adenylate kinase: P8192_10555.
- [Enzyme]-cysteine + L-Cysteine => [Enzyme]-S-sulfanylcysteine. [Enzyme]-cysteine + L-Cysteine <=> [Enzyme]-S-sulfanylcysteine + L-Alanine (R07460, EC 2.8.1.7). Catalysed by cysteine desulfurase: P8192_09565.

The pathway described above: Thiamine metabolism - Citricoccus muralis
KEGG pathway cmua00730
Class: Metabolism > Metabolism of cofactors and vitamins

## Modules complete in this genome
- Thiamine salvage pathway, HMP/HET => TMP (M00899)
